# BGIOSGA004719 targets (part 2 of 5)

Organism: Oryza sativa Indica Group
Source: PlantRegMap
Method: promoter scan with the factor's binding motif, no further support

Genes with the motif in their promoter, continued:
BGIOSGA032981, BGIOSGA016919, BGIOSGA036147, BGIOSGA020966, BGIOSGA019695, BGIOSGA011738, BGIOSGA018166, BGIOSGA018524, BGIOSGA008632, BGIOSGA011516, BGIOSGA007567, BGIOSGA036581, BGIOSGA037019, BGIOSGA005273, BGIOSGA001573, BGIOSGA032908, BGIOSGA010599, BGIOSGA035380, BGIOSGA036428, BGIOSGA026120, BGIOSGA021044, BGIOSGA014333, BGIOSGA023774, BGIOSGA003845, BGIOSGA034073,
BGIOSGA014976, BGIOSGA029003, BGIOSGA031263, BGIOSGA023450, BGIOSGA013758, BGIOSGA035207, BGIOSGA027103, BGIOSGA035487, BGIOSGA023653, BGIOSGA000852, BGIOSGA025418, BGIOSGA025373, BGIOSGA031252, BGIOSGA000280, BGIOSGA027967, BGIOSGA010920, BGIOSGA006567, BGIOSGA032670, BGIOSGA016798, BGIOSGA036790, BGIOSGA015821, BGIOSGA028189, BGIOSGA034539, BGIOSGA018332, BGIOSGA029256,
BGIOSGA013107, BGIOSGA027699, BGIOSGA031245, BGIOSGA010329, BGIOSGA029596, BGIOSGA027155, BGIOSGA012714, BGIOSGA037654, BGIOSGA005352, BGIOSGA017480, BGIOSGA010107, BGIOSGA022333, BGIOSGA026312, BGIOSGA000223, BGIOSGA019142, BGIOSGA039197, BGIOSGA027941, BGIOSGA004231, BGIOSGA000101, BGIOSGA006847, BGIOSGA021346, BGIOSGA017984, BGIOSGA006913, BGIOSGA001785, BGIOSGA006670,
BGIOSGA005286, BGIOSGA023689, BGIOSGA029105, BGIOSGA019360, BGIOSGA031552, BGIOSGA033751, BGIOSGA000295, BGIOSGA003125, BGIOSGA024575, BGIOSGA008443, BGIOSGA009803, BGIOSGA034137, BGIOSGA036273, BGIOSGA035429, BGIOSGA021702, BGIOSGA029442, BGIOSGA003815, BGIOSGA019873, BGIOSGA031066, BGIOSGA031817, BGIOSGA019129, BGIOSGA034652, BGIOSGA028796, BGIOSGA033276, BGIOSGA028726,
BGIOSGA016668, BGIOSGA022482, BGIOSGA031060, BGIOSGA018733, BGIOSGA016003, BGIOSGA015789, BGIOSGA034394, BGIOSGA012752, BGIOSGA023881, BGIOSGA032126, BGIOSGA022081, BGIOSGA003925, BGIOSGA011533, BGIOSGA007674, BGIOSGA025342, BGIOSGA030818, BGIOSGA021843, BGIOSGA000254, BGIOSGA033814, BGIOSGA007600, BGIOSGA001387, BGIOSGA003245, BGIOSGA020438, BGIOSGA012471, BGIOSGA002746,
BGIOSGA001043, BGIOSGA031466, BGIOSGA020759, BGIOSGA016672, BGIOSGA031475, BGIOSGA013973, BGIOSGA004465, BGIOSGA020799, BGIOSGA012137, BGIOSGA019708, BGIOSGA005665, BGIOSGA037450, BGIOSGA029571, BGIOSGA030357, BGIOSGA017300, BGIOSGA024050, BGIOSGA016263, BGIOSGA005211, BGIOSGA024774, BGIOSGA015595, BGIOSGA002512, BGIOSGA030883, BGIOSGA018913, BGIOSGA014133, BGIOSGA014552,
BGIOSGA033279, BGIOSGA014589, BGIOSGA012986, BGIOSGA015321, BGIOSGA040086, BGIOSGA018934, BGIOSGA029493, BGIOSGA002228, BGIOSGA024501, BGIOSGA019004, BGIOSGA021282, BGIOSGA025639, BGIOSGA002884, BGIOSGA005752, BGIOSGA000287, BGIOSGA009399, BGIOSGA012769, BGIOSGA013792, BGIOSGA007540, BGIOSGA018679, BGIOSGA024067, BGIOSGA027968, BGIOSGA011227, BGIOSGA000547, BGIOSGA020798,
BGIOSGA024471, BGIOSGA008023, BGIOSGA018054, BGIOSGA017179, BGIOSGA037161, BGIOSGA021972, BGIOSGA008375, BGIOSGA019278, BGIOSGA002249, BGIOSGA024373, BGIOSGA011163, BGIOSGA031120, BGIOSGA029450, BGIOSGA013584, BGIOSGA021916, BGIOSGA016081, BGIOSGA009626, BGIOSGA011162, BGIOSGA031083, BGIOSGA009232, BGIOSGA031356, BGIOSGA024831, BGIOSGA017239, BGIOSGA028903, BGIOSGA001194,
BGIOSGA037659, BGIOSGA031003, BGIOSGA035842, BGIOSGA037115, BGIOSGA026618, BGIOSGA036228, BGIOSGA021676, BGIOSGA025176, BGIOSGA012452, BGIOSGA026587, BGIOSGA006136, BGIOSGA023761, BGIOSGA019410, BGIOSGA003309, BGIOSGA025382, BGIOSGA013636, BGIOSGA012965, BGIOSGA029767, BGIOSGA033185, BGIOSGA018626, BGIOSGA026156, BGIOSGA021033, BGIOSGA025518, BGIOSGA018268, BGIOSGA012826,
BGIOSGA035966, BGIOSGA009892, BGIOSGA011167, BGIOSGA013634, BGIOSGA033615, BGIOSGA008739, BGIOSGA021745, BGIOSGA025960, BGIOSGA037329, BGIOSGA014040, BGIOSGA026926, BGIOSGA027333, BGIOSGA019623, BGIOSGA039731, BGIOSGA018174, BGIOSGA016309, BGIOSGA007041, BGIOSGA015935, BGIOSGA007385, BGIOSGA029378, BGIOSGA007303, BGIOSGA028687, BGIOSGA036580, BGIOSGA024985, BGIOSGA019542,
BGIOSGA022834, BGIOSGA017394, BGIOSGA025214, BGIOSGA010453, BGIOSGA004134, BGIOSGA019190, BGIOSGA013723, BGIOSGA017411, BGIOSGA015153, BGIOSGA011053, BGIOSGA036847, BGIOSGA017214, BGIOSGA019291, BGIOSGA035958, BGIOSGA015531, BGIOSGA012844, BGIOSGA036660, BGIOSGA008806, BGIOSGA008382, BGIOSGA024441, BGIOSGA006261, BGIOSGA020134, BGIOSGA028250, BGIOSGA003697, BGIOSGA011320,
BGIOSGA028017, BGIOSGA009170, BGIOSGA008079, BGIOSGA013544, BGIOSGA015228, BGIOSGA007652, BGIOSGA039333, BGIOSGA022593, BGIOSGA014668, BGIOSGA002632, BGIOSGA026342, BGIOSGA011743, BGIOSGA008915, BGIOSGA015356, BGIOSGA035276, BGIOSGA021684, BGIOSGA014092, BGIOSGA038501, BGIOSGA029765, BGIOSGA010264, BGIOSGA002005, BGIOSGA027902, BGIOSGA024834, BGIOSGA026695, BGIOSGA007348,
BGIOSGA009125, BGIOSGA031027, BGIOSGA034883, BGIOSGA009421, BGIOSGA010894, BGIOSGA007188, BGIOSGA021846, BGIOSGA011224, BGIOSGA032359, BGIOSGA009138, BGIOSGA032408, BGIOSGA020325, BGIOSGA032697, BGIOSGA002786, BGIOSGA011703, BGIOSGA015765, BGIOSGA010375, BGIOSGA024097, BGIOSGA035912, BGIOSGA038616, BGIOSGA007338, BGIOSGA001301, BGIOSGA031196, BGIOSGA001210, BGIOSGA003064,
BGIOSGA016927, BGIOSGA009343, BGIOSGA009661, BGIOSGA016586, BGIOSGA010010, BGIOSGA003436, BGIOSGA018666, BGIOSGA004015, BGIOSGA029499, BGIOSGA007769, BGIOSGA008300, BGIOSGA013383, BGIOSGA012410, BGIOSGA009181, BGIOSGA028645, BGIOSGA000448, BGIOSGA023846, BGIOSGA032498, BGIOSGA012894, BGIOSGA019311, BGIOSGA034108, BGIOSGA008912, BGIOSGA036640, BGIOSGA019692, BGIOSGA029124,
BGIOSGA000358, BGIOSGA036245, BGIOSGA026672, BGIOSGA003191, BGIOSGA029942, BGIOSGA012808, BGIOSGA013573, BGIOSGA031818, BGIOSGA019567, BGIOSGA035897, BGIOSGA032691, BGIOSGA016620, BGIOSGA038791, BGIOSGA031824, BGIOSGA020112, BGIOSGA023079, BGIOSGA018840, BGIOSGA024496, BGIOSGA016457, BGIOSGA020823, BGIOSGA007709, BGIOSGA031561, BGIOSGA028277, BGIOSGA037535, BGIOSGA037109,
BGIOSGA015784, BGIOSGA036529, BGIOSGA024659, BGIOSGA034409, BGIOSGA017234, BGIOSGA024606, BGIOSGA030626, BGIOSGA033001, BGIOSGA030637, BGIOSGA027530, BGIOSGA001508, BGIOSGA030389, BGIOSGA028788, BGIOSGA029939, BGIOSGA035326, BGIOSGA016191, BGIOSGA030636, BGIOSGA014184, BGIOSGA007222, BGIOSGA007530, BGIOSGA035877, BGIOSGA004743, BGIOSGA015612, BGIOSGA014946, BGIOSGA026490,
BGIOSGA031384, BGIOSGA027182, BGIOSGA005495, BGIOSGA011413, BGIOSGA022990, BGIOSGA016726, BGIOSGA029787, BGIOSGA003222, BGIOSGA001641, BGIOSGA005853, BGIOSGA008016, BGIOSGA037620, BGIOSGA030831, BGIOSGA021283, BGIOSGA000389, BGIOSGA003723, BGIOSGA036342, BGIOSGA033981, BGIOSGA001986, BGIOSGA022953, BGIOSGA009898, BGIOSGA005029, BGIOSGA029197, BGIOSGA032142, BGIOSGA009776,
BGIOSGA006752, BGIOSGA007420, BGIOSGA021712, BGIOSGA036620, BGIOSGA015627, BGIOSGA007761, BGIOSGA025571, BGIOSGA000204, BGIOSGA036719, BGIOSGA009087, BGIOSGA010619, BGIOSGA018087, BGIOSGA014035, BGIOSGA015107, BGIOSGA007494, BGIOSGA010751, BGIOSGA011722, BGIOSGA022732, BGIOSGA035615, BGIOSGA026255, BGIOSGA013857, BGIOSGA024495, BGIOSGA031587, BGIOSGA000576, BGIOSGA006079,
BGIOSGA022029, BGIOSGA033102, BGIOSGA015984, BGIOSGA006624, BGIOSGA035779, BGIOSGA031030, BGIOSGA034093, BGIOSGA026053, BGIOSGA037726, BGIOSGA031829, BGIOSGA014949, BGIOSGA022945, BGIOSGA021527, BGIOSGA004590, BGIOSGA028180, BGIOSGA036024, BGIOSGA010055, BGIOSGA032902, BGIOSGA027594, BGIOSGA015979, BGIOSGA004927, BGIOSGA022232, BGIOSGA033466, BGIOSGA015234, BGIOSGA039722,
BGIOSGA034697, BGIOSGA013100, BGIOSGA029198, BGIOSGA003327, BGIOSGA004475, BGIOSGA017769, BGIOSGA002235, BGIOSGA028827, BGIOSGA022387, BGIOSGA015299, BGIOSGA005844, BGIOSGA031537, BGIOSGA035948, BGIOSGA014826, BGIOSGA001980, BGIOSGA038200, BGIOSGA028305, BGIOSGA014322, BGIOSGA018810, BGIOSGA009026, BGIOSGA017474, BGIOSGA002344, BGIOSGA019633, BGIOSGA025118, BGIOSGA015615,
BGIOSGA019668, BGIOSGA031467, BGIOSGA005727, BGIOSGA035208, BGIOSGA017302, BGIOSGA011244, BGIOSGA003297, BGIOSGA001148, BGIOSGA027427, BGIOSGA030281, BGIOSGA028041, BGIOSGA031498, BGIOSGA039020, BGIOSGA024239, BGIOSGA018627, BGIOSGA006293, BGIOSGA006223, BGIOSGA016143, BGIOSGA002865, BGIOSGA030816, BGIOSGA035425, BGIOSGA011249, BGIOSGA040426, BGIOSGA007169, BGIOSGA026773,
BGIOSGA004640, BGIOSGA019157, BGIOSGA013787, BGIOSGA013211, BGIOSGA003290, BGIOSGA008511, BGIOSGA017603, BGIOSGA009607, BGIOSGA012113, BGIOSGA003202, BGIOSGA033891, BGIOSGA009175, BGIOSGA026400, BGIOSGA012071, BGIOSGA001898, BGIOSGA006772, BGIOSGA000863, BGIOSGA025912, BGIOSGA017593, BGIOSGA030598, BGIOSGA037350, BGIOSGA037225, BGIOSGA026181, BGIOSGA010295, BGIOSGA008440,
BGIOSGA012836, BGIOSGA012077, BGIOSGA015348, BGIOSGA030496, BGIOSGA017348, BGIOSGA008410, BGIOSGA010611, BGIOSGA002685, BGIOSGA030604, BGIOSGA016812, BGIOSGA028596, BGIOSGA020727, BGIOSGA034467, BGIOSGA014882, BGIOSGA023611, BGIOSGA003808, BGIOSGA011457, BGIOSGA008390, BGIOSGA032511, BGIOSGA034447, BGIOSGA015237, BGIOSGA036544, BGIOSGA014789, BGIOSGA000854, BGIOSGA030159,
BGIOSGA038698, BGIOSGA009277, BGIOSGA033493, BGIOSGA028423, BGIOSGA024979, BGIOSGA035206, BGIOSGA007218, BGIOSGA019207, BGIOSGA012985, BGIOSGA008929, BGIOSGA023771, BGIOSGA019574, BGIOSGA031990, BGIOSGA015555, BGIOSGA002092, BGIOSGA009990, BGIOSGA008843, BGIOSGA037077, BGIOSGA020544, BGIOSGA022677, BGIOSGA027540, BGIOSGA010110, BGIOSGA025636, BGIOSGA016172, BGIOSGA035068,
BGIOSGA026188, BGIOSGA013311, BGIOSGA014202, BGIOSGA003047, BGIOSGA001547, BGIOSGA034080, BGIOSGA037309, BGIOSGA040698, BGIOSGA010776, BGIOSGA003278, BGIOSGA022384, BGIOSGA028571, BGIOSGA007160, BGIOSGA027803, BGIOSGA013583, BGIOSGA020680, BGIOSGA023669, BGIOSGA007961, BGIOSGA030119, BGIOSGA029086, BGIOSGA019628, BGIOSGA029985, BGIOSGA013028, BGIOSGA012944, BGIOSGA001054,
BGIOSGA034072, BGIOSGA024094, BGIOSGA010590, BGIOSGA039503, BGIOSGA021603, BGIOSGA006941, BGIOSGA036800, BGIOSGA028628, BGIOSGA021333, BGIOSGA038303, BGIOSGA008050, BGIOSGA005915, BGIOSGA037825, BGIOSGA027484, BGIOSGA024446, BGIOSGA003229, BGIOSGA021402, BGIOSGA008024, BGIOSGA015067, BGIOSGA011712, BGIOSGA034687, BGIOSGA026106, BGIOSGA033633, BGIOSGA015824, BGIOSGA036449,
BGIOSGA020882, BGIOSGA026617, BGIOSGA002422, BGIOSGA015648, BGIOSGA000177, BGIOSGA026863, BGIOSGA016786, BGIOSGA036543, BGIOSGA008193, BGIOSGA013108, BGIOSGA033094, BGIOSGA040712, BGIOSGA005291, BGIOSGA018807, BGIOSGA004937, BGIOSGA016902, BGIOSGA019653, BGIOSGA002202, BGIOSGA006952, BGIOSGA032727, BGIOSGA033248, BGIOSGA032966, BGIOSGA035490, BGIOSGA010409, BGIOSGA010168,
BGIOSGA033626, BGIOSGA008981, BGIOSGA009796, BGIOSGA014365, BGIOSGA031296, BGIOSGA016761, BGIOSGA023148, BGIOSGA001009, BGIOSGA021802, BGIOSGA037008, BGIOSGA003942, BGIOSGA007320, BGIOSGA009982, BGIOSGA013470, BGIOSGA031772, BGIOSGA027107, BGIOSGA005317, BGIOSGA014740, BGIOSGA027802, BGIOSGA009069, BGIOSGA013904, BGIOSGA009487, BGIOSGA028797, BGIOSGA016939, BGIOSGA027649,
BGIOSGA001311, BGIOSGA018115, BGIOSGA010049, BGIOSGA005041, BGIOSGA019714, BGIOSGA033875, BGIOSGA007663, BGIOSGA040079, BGIOSGA001974, BGIOSGA032380, BGIOSGA010290, BGIOSGA035809, BGIOSGA006289, BGIOSGA009412, BGIOSGA033614, BGIOSGA031979, BGIOSGA004987, BGIOSGA016936, BGIOSGA022268, BGIOSGA015950, BGIOSGA031586, BGIOSGA033235, BGIOSGA014744, BGIOSGA013291, BGIOSGA039978,
BGIOSGA027770, BGIOSGA012997, BGIOSGA033031, BGIOSGA019670, BGIOSGA005426, BGIOSGA001744, BGIOSGA005841, BGIOSGA021378, BGIOSGA005373, BGIOSGA018701, BGIOSGA026532, BGIOSGA022253, BGIOSGA004955, BGIOSGA003100, BGIOSGA007681, BGIOSGA025223, BGIOSGA016796, BGIOSGA000329, BGIOSGA012168, BGIOSGA024835, BGIOSGA016961, BGIOSGA034819, BGIOSGA006031, BGIOSGA035546, BGIOSGA001360,
BGIOSGA012346, BGIOSGA033352, BGIOSGA000507, BGIOSGA019441, BGIOSGA018660, BGIOSGA019556, BGIOSGA018813, BGIOSGA033020, BGIOSGA003730, BGIOSGA004060, BGIOSGA026020, BGIOSGA007215, BGIOSGA012930, BGIOSGA024112, BGIOSGA005408, BGIOSGA010144, BGIOSGA027856, BGIOSGA005972, BGIOSGA026943, BGIOSGA027065, BGIOSGA000518, BGIOSGA014618, BGIOSGA017169, BGIOSGA025344, BGIOSGA012202,
BGIOSGA033746, BGIOSGA034906, BGIOSGA015794, BGIOSGA002256, BGIOSGA007820, BGIOSGA014502, BGIOSGA026184, BGIOSGA036533, BGIOSGA036127, BGIOSGA005912, BGIOSGA019138, BGIOSGA039453, BGIOSGA024966, BGIOSGA026402, BGIOSGA004121, BGIOSGA023876, BGIOSGA000363, BGIOSGA040186, BGIOSGA037348, BGIOSGA030976, BGIOSGA015991, BGIOSGA036436, BGIOSGA020925, BGIOSGA011962, BGIOSGA014694,
BGIOSGA009488, BGIOSGA028601, BGIOSGA023267, BGIOSGA028130, BGIOSGA029444, BGIOSGA000678, BGIOSGA032014, BGIOSGA023203, BGIOSGA005962, BGIOSGA014124, BGIOSGA036470, BGIOSGA000017, BGIOSGA011742, BGIOSGA019168, BGIOSGA038822, BGIOSGA024959, BGIOSGA027934, BGIOSGA006092, BGIOSGA007936, BGIOSGA006709, BGIOSGA029417, BGIOSGA036039, BGIOSGA023413, BGIOSGA035681, BGIOSGA017722,
BGIOSGA038102, BGIOSGA007740, BGIOSGA024643, BGIOSGA026578, BGIOSGA017685, BGIOSGA033399, BGIOSGA007912, BGIOSGA002883, BGIOSGA002633, BGIOSGA018425, BGIOSGA034699, BGIOSGA013490, BGIOSGA007659, BGIOSGA024667, BGIOSGA003241, BGIOSGA022089, BGIOSGA025949, BGIOSGA035147, BGIOSGA000470, BGIOSGA009284, BGIOSGA021638, BGIOSGA029066, BGIOSGA009634, BGIOSGA006983, BGIOSGA007031,
BGIOSGA003916, BGIOSGA024587, BGIOSGA022248, BGIOSGA011048, BGIOSGA019744, BGIOSGA031407, BGIOSGA025232, BGIOSGA033400, BGIOSGA011698, BGIOSGA006107, BGIOSGA038412, BGIOSGA034382, BGIOSGA024016, BGIOSGA018371, BGIOSGA018141, BGIOSGA017901, BGIOSGA017567, BGIOSGA009400, BGIOSGA023449, BGIOSGA034922, BGIOSGA015297, BGIOSGA000896, BGIOSGA025164, BGIOSGA028306, BGIOSGA013845,
BGIOSGA032403, BGIOSGA003166, BGIOSGA007598, BGIOSGA004210, BGIOSGA008041, BGIOSGA004018, BGIOSGA028991, BGIOSGA002477, BGIOSGA015179, BGIOSGA030861, BGIOSGA018819, BGIOSGA008315, BGIOSGA011583, BGIOSGA008908, BGIOSGA014743, BGIOSGA011390, BGIOSGA007206, BGIOSGA001102, BGIOSGA020088, BGIOSGA006614, BGIOSGA007516, BGIOSGA012513, BGIOSGA017592, BGIOSGA022614, BGIOSGA030929,
BGIOSGA028957, BGIOSGA027076, BGIOSGA032465, BGIOSGA032889, BGIOSGA029120, BGIOSGA036516, BGIOSGA033291, BGIOSGA031004, BGIOSGA018311, BGIOSGA031118, BGIOSGA014383, BGIOSGA012155, BGIOSGA011327, BGIOSGA023371, BGIOSGA000239, BGIOSGA003104, BGIOSGA019690, BGIOSGA013374, BGIOSGA010099, BGIOSGA029412, BGIOSGA029381, BGIOSGA018889, BGIOSGA009288, BGIOSGA024398, BGIOSGA032830,
BGIOSGA024262, BGIOSGA019777, BGIOSGA037093, BGIOSGA027479, BGIOSGA014074, BGIOSGA014637, BGIOSGA022509, BGIOSGA004165, BGIOSGA003737, BGIOSGA004363, BGIOSGA002106, BGIOSGA000413, BGIOSGA001340, BGIOSGA027398, BGIOSGA013813, BGIOSGA015672, BGIOSGA033885, BGIOSGA012322, BGIOSGA021645, BGIOSGA004043, BGIOSGA014491, BGIOSGA037741, BGIOSGA014032, BGIOSGA008527, BGIOSGA025962,
BGIOSGA013974, BGIOSGA037583, BGIOSGA009994, BGIOSGA019083, BGIOSGA012666, BGIOSGA004367, BGIOSGA027340, BGIOSGA005413, BGIOSGA019947, BGIOSGA033302, BGIOSGA024486, BGIOSGA025160, BGIOSGA025792, BGIOSGA016673, BGIOSGA039060, BGIOSGA017346, BGIOSGA009193, BGIOSGA017577, BGIOSGA031489, BGIOSGA007003, BGIOSGA022367, BGIOSGA019290, BGIOSGA028676, BGIOSGA000260, BGIOSGA016266,
BGIOSGA023076, BGIOSGA034419, BGIOSGA008764, BGIOSGA024060, BGIOSGA015818, BGIOSGA037521, BGIOSGA012343, BGIOSGA018756, BGIOSGA006926, BGIOSGA026585, BGIOSGA003242, BGIOSGA016920, BGIOSGA032333, BGIOSGA036058, BGIOSGA024602, BGIOSGA001397, BGIOSGA021388, BGIOSGA029668, BGIOSGA010904, BGIOSGA009628, BGIOSGA019514, BGIOSGA008286, BGIOSGA037385, BGIOSGA023255, BGIOSGA011135,
BGIOSGA031170, BGIOSGA018653, BGIOSGA014545, BGIOSGA016238, BGIOSGA021541, BGIOSGA001206, BGIOSGA037538, BGIOSGA028036, BGIOSGA008338, BGIOSGA040279, BGIOSGA024558, BGIOSGA037633, BGIOSGA009558, BGIOSGA033141, BGIOSGA004235, BGIOSGA003408, BGIOSGA031963, BGIOSGA008228, BGIOSGA017778, BGIOSGA029819, BGIOSGA003947, BGIOSGA030932, BGIOSGA022624, BGIOSGA016430, BGIOSGA017824,
BGIOSGA029385, BGIOSGA012942, BGIOSGA013608, BGIOSGA014145, BGIOSGA025757, BGIOSGA006746, BGIOSGA029796, BGIOSGA003323, BGIOSGA029646, BGIOSGA026212, BGIOSGA016324, BGIOSGA039085, BGIOSGA005383, BGIOSGA027457, BGIOSGA010613, BGIOSGA025053, BGIOSGA001977, BGIOSGA000890, BGIOSGA006062, BGIOSGA029537, BGIOSGA002180, BGIOSGA039817, BGIOSGA006978, BGIOSGA019179, BGIOSGA007963,
BGIOSGA030250, BGIOSGA024516, BGIOSGA002239, BGIOSGA001788, BGIOSGA005403, BGIOSGA020554, BGIOSGA029648, BGIOSGA014299, BGIOSGA005236, BGIOSGA021770, BGIOSGA010924, BGIOSGA040476, BGIOSGA015128, BGIOSGA026175, BGIOSGA009470, BGIOSGA037068, BGIOSGA005885, BGIOSGA031001, BGIOSGA029224, BGIOSGA010467, BGIOSGA004629, BGIOSGA026754, BGIOSGA016678, BGIOSGA022193, BGIOSGA025805,
BGIOSGA022161, BGIOSGA027970, BGIOSGA023436, BGIOSGA023906, BGIOSGA034869, BGIOSGA008679, BGIOSGA011786, BGIOSGA017747, BGIOSGA038552, BGIOSGA031650, BGIOSGA014816, BGIOSGA002084, BGIOSGA004493, BGIOSGA018162, BGIOSGA029466, BGIOSGA003816, BGIOSGA010045, BGIOSGA002546, BGIOSGA037414, BGIOSGA006892, BGIOSGA022642, BGIOSGA030851, BGIOSGA020620, BGIOSGA002605, BGIOSGA034504,
BGIOSGA010812, BGIOSGA022198, BGIOSGA003551, BGIOSGA015953, BGIOSGA009536, BGIOSGA003844, BGIOSGA025170, BGIOSGA004559, BGIOSGA021988, BGIOSGA014819, BGIOSGA007572, BGIOSGA027454, BGIOSGA012066, BGIOSGA003295, BGIOSGA030833, BGIOSGA029507, BGIOSGA003284, BGIOSGA006585, BGIOSGA035662, BGIOSGA006679, BGIOSGA015354, BGIOSGA018537, BGIOSGA004777, BGIOSGA027658, BGIOSGA023994,
BGIOSGA011347, BGIOSGA033656, BGIOSGA028674, BGIOSGA007097, BGIOSGA028300, BGIOSGA022109, BGIOSGA015732, BGIOSGA016077, BGIOSGA016385, BGIOSGA003068, BGIOSGA022262, BGIOSGA039065, BGIOSGA018051, BGIOSGA038176, BGIOSGA019871, BGIOSGA027862, BGIOSGA033933, BGIOSGA005600, BGIOSGA034603, BGIOSGA025762, BGIOSGA011832, BGIOSGA001033, BGIOSGA025981, BGIOSGA013481, BGIOSGA033083,
BGIOSGA011983, BGIOSGA021981, BGIOSGA006205, BGIOSGA021967, BGIOSGA019750, BGIOSGA029971, BGIOSGA028890, BGIOSGA005620, BGIOSGA007453, BGIOSGA034099, BGIOSGA000201, BGIOSGA002185, BGIOSGA013487, BGIOSGA009581, BGIOSGA027344, BGIOSGA009910, BGIOSGA006766, BGIOSGA037088, BGIOSGA023835, BGIOSGA006073, BGIOSGA011174, BGIOSGA031877, BGIOSGA037440, BGIOSGA028391, BGIOSGA035061,
BGIOSGA021850, BGIOSGA026898, BGIOSGA012341, BGIOSGA012683, BGIOSGA026816, BGIOSGA010510, BGIOSGA027347, BGIOSGA004002, BGIOSGA032502, BGIOSGA033460, BGIOSGA009300, BGIOSGA005747, BGIOSGA001506, BGIOSGA021479, BGIOSGA001687, BGIOSGA025459, BGIOSGA036572, BGIOSGA013304, BGIOSGA014972, BGIOSGA014796, BGIOSGA026259, BGIOSGA023967, BGIOSGA030541, BGIOSGA025696, BGIOSGA016464,
BGIOSGA037710, BGIOSGA002033, BGIOSGA021489, BGIOSGA035739, BGIOSGA023737, BGIOSGA024895, BGIOSGA027879, BGIOSGA013699, BGIOSGA019930, BGIOSGA006871, BGIOSGA020638, BGIOSGA015884, BGIOSGA031763, BGIOSGA026286, BGIOSGA020592, BGIOSGA018835, BGIOSGA023552, BGIOSGA016482, BGIOSGA018836, BGIOSGA011899, BGIOSGA003969, BGIOSGA025020, BGIOSGA031770, BGIOSGA018203, BGIOSGA021643,
BGIOSGA030839, BGIOSGA022966, BGIOSGA006648, BGIOSGA011680, BGIOSGA002906, BGIOSGA030543, BGIOSGA029487, BGIOSGA038373, BGIOSGA013902, BGIOSGA011417, BGIOSGA004995, BGIOSGA012151, BGIOSGA020773, BGIOSGA014017, BGIOSGA023566, BGIOSGA011086, BGIOSGA025501, BGIOSGA015603, BGIOSGA022523, BGIOSGA007690, BGIOSGA000233, BGIOSGA000202, BGIOSGA027211, BGIOSGA031779, BGIOSGA024679,
BGIOSGA029640, BGIOSGA037968, BGIOSGA030506, BGIOSGA001065, BGIOSGA016061, BGIOSGA007846, BGIOSGA012511, BGIOSGA038443, BGIOSGA037942, BGIOSGA039732, BGIOSGA010835, BGIOSGA031576, BGIOSGA004992, BGIOSGA029397, BGIOSGA033104, BGIOSGA006931, BGIOSGA008186, BGIOSGA031396, BGIOSGA033176, BGIOSGA009223, BGIOSGA030433, BGIOSGA027775, BGIOSGA006965, BGIOSGA023834, BGIOSGA006823,
BGIOSGA012080, BGIOSGA004469, BGIOSGA023492, BGIOSGA016910, BGIOSGA035203, BGIOSGA014395, BGIOSGA012809, BGIOSGA007184, BGIOSGA009979, BGIOSGA030761, BGIOSGA014238, BGIOSGA035104, BGIOSGA016867, BGIOSGA011945, BGIOSGA008389, BGIOSGA030391, BGIOSGA026962, BGIOSGA025928, BGIOSGA018736, BGIOSGA020437, BGIOSGA027104, BGIOSGA018073, BGIOSGA037817, BGIOSGA031538, BGIOSGA007418,
BGIOSGA029608, BGIOSGA029168, BGIOSGA020881, BGIOSGA019809, BGIOSGA020575, BGIOSGA005908, BGIOSGA009135, BGIOSGA019324, BGIOSGA023124, BGIOSGA027417, BGIOSGA024339, BGIOSGA033710, BGIOSGA031581, BGIOSGA036677, BGIOSGA009890, BGIOSGA018830, BGIOSGA011999, BGIOSGA030249, BGIOSGA003606, BGIOSGA020220, BGIOSGA020688, BGIOSGA011178, BGIOSGA000099, BGIOSGA037753, BGIOSGA011957,
BGIOSGA020481, BGIOSGA039376, BGIOSGA022458, BGIOSGA016885, BGIOSGA028935, BGIOSGA038047, BGIOSGA014045, BGIOSGA004466, BGIOSGA000754, BGIOSGA005360, BGIOSGA019318, BGIOSGA009813, BGIOSGA021337, BGIOSGA024788, BGIOSGA007903, BGIOSGA011611, BGIOSGA037577, BGIOSGA006131, BGIOSGA035269, BGIOSGA031305, BGIOSGA014269, BGIOSGA026545, BGIOSGA002988, BGIOSGA032300, BGIOSGA035310,
BGIOSGA022751, BGIOSGA014964, BGIOSGA030665, BGIOSGA018949, BGIOSGA006491, BGIOSGA033987, BGIOSGA008000, BGIOSGA022814, BGIOSGA029902, BGIOSGA026933, BGIOSGA009511, BGIOSGA029130, BGIOSGA001896, BGIOSGA015505, BGIOSGA008718, BGIOSGA033454, BGIOSGA011354, BGIOSGA037232, BGIOSGA036004, BGIOSGA024064, BGIOSGA014220, BGIOSGA025353, BGIOSGA031630, BGIOSGA035244, BGIOSGA028246,
BGIOSGA006939, BGIOSGA001770, BGIOSGA029768, BGIOSGA009076, BGIOSGA023197, BGIOSGA025420, BGIOSGA022563, BGIOSGA004684, BGIOSGA023444, BGIOSGA033883, BGIOSGA040280, BGIOSGA001830, BGIOSGA005956, BGIOSGA012716, BGIOSGA038253, BGIOSGA020189, BGIOSGA006356, BGIOSGA023431, BGIOSGA022361, BGIOSGA033025, BGIOSGA000811, BGIOSGA002044, BGIOSGA010908, BGIOSGA003767, BGIOSGA036401,
BGIOSGA013023, BGIOSGA003856, BGIOSGA006720, BGIOSGA013817, BGIOSGA033046, BGIOSGA018100, BGIOSGA005646, BGIOSGA034348, BGIOSGA021073, BGIOSGA021836, BGIOSGA025687, BGIOSGA027907, BGIOSGA024140, BGIOSGA004581, BGIOSGA032964, BGIOSGA032567, BGIOSGA010780, BGIOSGA038895, BGIOSGA009199, BGIOSGA018865, BGIOSGA036751, BGIOSGA011026, BGIOSGA028333, BGIOSGA005434, BGIOSGA028509,
BGIOSGA037690, BGIOSGA010826, BGIOSGA020063, BGIOSGA008871, BGIOSGA026261, BGIOSGA023742, BGIOSGA026178, BGIOSGA022194, BGIOSGA009859, BGIOSGA030559, BGIOSGA000679, BGIOSGA010208, BGIOSGA029504, BGIOSGA007298, BGIOSGA019702, BGIOSGA028493, BGIOSGA027962, BGIOSGA032246, BGIOSGA011946, BGIOSGA003244, BGIOSGA035015, BGIOSGA005228, BGIOSGA006251, BGIOSGA028096, BGIOSGA028186,
BGIOSGA012158, BGIOSGA030188, BGIOSGA001115, BGIOSGA014560, BGIOSGA003211, BGIOSGA006086, BGIOSGA015903, BGIOSGA005863, BGIOSGA017544, BGIOSGA000046, BGIOSGA004082, BGIOSGA027552, BGIOSGA007339, BGIOSGA006023, BGIOSGA035959, BGIOSGA032195, BGIOSGA014963, BGIOSGA012642, BGIOSGA009860, BGIOSGA004787, BGIOSGA024031, BGIOSGA031915, BGIOSGA039929, BGIOSGA019895, BGIOSGA011891,
BGIOSGA017383, BGIOSGA038718, BGIOSGA030293, BGIOSGA015628, BGIOSGA002303, BGIOSGA040512, BGIOSGA012700, BGIOSGA001250, BGIOSGA016616, BGIOSGA025895, BGIOSGA021876, BGIOSGA019230, BGIOSGA027494, BGIOSGA016076, BGIOSGA029864, BGIOSGA035498, BGIOSGA019694, BGIOSGA001853, BGIOSGA020430, BGIOSGA040745, BGIOSGA023890, BGIOSGA006181, BGIOSGA013832, BGIOSGA037802, BGIOSGA025144,
BGIOSGA025988, BGIOSGA015049, BGIOSGA000834, BGIOSGA015183, BGIOSGA023642, BGIOSGA009640, BGIOSGA031592, BGIOSGA018362, BGIOSGA020330, BGIOSGA020279, BGIOSGA033410, BGIOSGA009557, BGIOSGA026899, BGIOSGA027574, BGIOSGA040151, BGIOSGA018848, BGIOSGA036733, BGIOSGA012923, BGIOSGA013679, BGIOSGA006028, BGIOSGA037126, BGIOSGA022807, BGIOSGA030614, BGIOSGA002293, BGIOSGA016230,
BGIOSGA012214, BGIOSGA039541, BGIOSGA017332, BGIOSGA015032, BGIOSGA007721, BGIOSGA017894, BGIOSGA032254, BGIOSGA001590, BGIOSGA031250, BGIOSGA013411, BGIOSGA028081, BGIOSGA028580, BGIOSGA001249, BGIOSGA013531, BGIOSGA027899, BGIOSGA020290, BGIOSGA026949, BGIOSGA011843, BGIOSGA036121, BGIOSGA009156, BGIOSGA033179, BGIOSGA006035, BGIOSGA015744, BGIOSGA009233, BGIOSGA001108,
BGIOSGA000810, BGIOSGA017842, BGIOSGA022014, BGIOSGA015122, BGIOSGA029541, BGIOSGA009444, BGIOSGA016206, BGIOSGA034236, BGIOSGA031468, BGIOSGA013757, BGIOSGA034841, BGIOSGA003935, BGIOSGA033247, BGIOSGA008211, BGIOSGA021079, BGIOSGA031184, BGIOSGA017066, BGIOSGA016588, BGIOSGA029006, BGIOSGA017298, BGIOSGA005728, BGIOSGA028712, BGIOSGA027672, BGIOSGA008420, BGIOSGA035782,
BGIOSGA039382, BGIOSGA007619, BGIOSGA033414, BGIOSGA025390, BGIOSGA007013, BGIOSGA004866, BGIOSGA031765, BGIOSGA016846, BGIOSGA030797, BGIOSGA009278, BGIOSGA032696, BGIOSGA017118, BGIOSGA002690, BGIOSGA024591, BGIOSGA028075, BGIOSGA026109, BGIOSGA031897, BGIOSGA029135, BGIOSGA016142, BGIOSGA010839, BGIOSGA003131, BGIOSGA010606, BGIOSGA023173, BGIOSGA031820, BGIOSGA026513,
BGIOSGA036234, BGIOSGA028455, BGIOSGA029853, BGIOSGA009178, BGIOSGA004001, BGIOSGA012746, BGIOSGA007276, BGIOSGA000599, BGIOSGA009699, BGIOSGA022676, BGIOSGA011301, BGIOSGA010272, BGIOSGA020797, BGIOSGA009759, BGIOSGA020335, BGIOSGA034986, BGIOSGA014766, BGIOSGA033847, BGIOSGA013495, BGIOSGA035817, BGIOSGA021885, BGIOSGA017122, BGIOSGA027901, BGIOSGA003324, BGIOSGA031457,
BGIOSGA031320, BGIOSGA013217, BGIOSGA007341, BGIOSGA003098, BGIOSGA018406, BGIOSGA038220, BGIOSGA001445, BGIOSGA015365, BGIOSGA036010, BGIOSGA004654, BGIOSGA009205, BGIOSGA019893, BGIOSGA013690, BGIOSGA011085, BGIOSGA003016, BGIOSGA022829, BGIOSGA021774, BGIOSGA030679, BGIOSGA023252, BGIOSGA022187, BGIOSGA036586, BGIOSGA037057, BGIOSGA002599, BGIOSGA001106, BGIOSGA028168,
BGIOSGA030668, BGIOSGA001435, BGIOSGA037801, BGIOSGA005133, BGIOSGA021614, BGIOSGA001182, BGIOSGA000276, BGIOSGA014845, BGIOSGA026747, BGIOSGA015212, BGIOSGA016811, BGIOSGA017272, BGIOSGA010992, BGIOSGA025759, BGIOSGA009407, BGIOSGA006929, BGIOSGA015154, BGIOSGA012686, BGIOSGA013406, BGIOSGA003806, BGIOSGA019678, BGIOSGA023406, BGIOSGA000672, BGIOSGA014221, BGIOSGA010974,
BGIOSGA016630, BGIOSGA019983, BGIOSGA028721, BGIOSGA005268, BGIOSGA013157, BGIOSGA026189, BGIOSGA027200, BGIOSGA010520, BGIOSGA003132, BGIOSGA018823, BGIOSGA021523, BGIOSGA010152, BGIOSGA024704, BGIOSGA021944, BGIOSGA022030, BGIOSGA021847, BGIOSGA019820, BGIOSGA025183, BGIOSGA035090, BGIOSGA040064, BGIOSGA028013, BGIOSGA008412, BGIOSGA035911, BGIOSGA036524, BGIOSGA012897,
BGIOSGA033896, BGIOSGA031113, BGIOSGA029319, BGIOSGA003009, BGIOSGA032745, BGIOSGA031301, BGIOSGA020412, BGIOSGA020822, BGIOSGA001081, BGIOSGA020138, BGIOSGA016296, BGIOSGA037317, BGIOSGA001858, BGIOSGA026864, BGIOSGA007966, BGIOSGA009005, BGIOSGA018222, BGIOSGA020232, BGIOSGA035879, BGIOSGA005823, BGIOSGA028203, BGIOSGA007308, BGIOSGA029824, BGIOSGA000410, BGIOSGA031755,
BGIOSGA002181, BGIOSGA037443, BGIOSGA001185, BGIOSGA008849, BGIOSGA005119, BGIOSGA012331, BGIOSGA015054, BGIOSGA016129, BGIOSGA016141, BGIOSGA006108, BGIOSGA035656, BGIOSGA013331, BGIOSGA014706, BGIOSGA023539, BGIOSGA000872, BGIOSGA030036, BGIOSGA003995, BGIOSGA038274, BGIOSGA002830, BGIOSGA020772, BGIOSGA007886, BGIOSGA014243, BGIOSGA006273, BGIOSGA032879, BGIOSGA023586,
BGIOSGA023939, BGIOSGA026044, BGIOSGA028994, BGIOSGA010754, BGIOSGA036424, BGIOSGA019617, BGIOSGA035434, BGIOSGA007061, BGIOSGA023709, BGIOSGA036761, BGIOSGA038435, BGIOSGA007173, BGIOSGA038873, BGIOSGA010411, BGIOSGA011444, BGIOSGA004864, BGIOSGA037272, BGIOSGA005306, BGIOSGA033554, BGIOSGA014256, BGIOSGA035813, BGIOSGA013709, BGIOSGA000990, BGIOSGA035508, BGIOSGA032610,
BGIOSGA007128, BGIOSGA033187, BGIOSGA011662, BGIOSGA021692, BGIOSGA016498, BGIOSGA034444, BGIOSGA040356, BGIOSGA009738, BGIOSGA013188, BGIOSGA040171, BGIOSGA018008, BGIOSGA038709, BGIOSGA025547, BGIOSGA036032, BGIOSGA011221, BGIOSGA011371, BGIOSGA028436, BGIOSGA036590, BGIOSGA003465, BGIOSGA028752, BGIOSGA037539, BGIOSGA013353, BGIOSGA038474, BGIOSGA009331, BGIOSGA004284,
BGIOSGA018845, BGIOSGA026297, BGIOSGA027917, BGIOSGA004479, BGIOSGA033184, BGIOSGA031974, BGIOSGA013198, BGIOSGA036389, BGIOSGA026971, BGIOSGA023887, BGIOSGA013560, BGIOSGA008795, BGIOSGA031678, BGIOSGA001126, BGIOSGA012496, BGIOSGA023806, BGIOSGA023625, BGIOSGA007929, BGIOSGA002263, BGIOSGA020555, BGIOSGA005343, BGIOSGA013347, BGIOSGA024092, BGIOSGA008917, BGIOSGA009740,
BGIOSGA024204, BGIOSGA003878, BGIOSGA021112, BGIOSGA010122, BGIOSGA031735, BGIOSGA001317, BGIOSGA036420, BGIOSGA013611, BGIOSGA007054, BGIOSGA022872, BGIOSGA030416, BGIOSGA024113, BGIOSGA009252, BGIOSGA010701, BGIOSGA000821, BGIOSGA000566, BGIOSGA031057, BGIOSGA013566, BGIOSGA035661, BGIOSGA012241, BGIOSGA028952, BGIOSGA002899, BGIOSGA033420, BGIOSGA034351, BGIOSGA002562,
BGIOSGA022477, BGIOSGA038456, BGIOSGA024536, BGIOSGA027597, BGIOSGA004129, BGIOSGA018691, BGIOSGA007191, BGIOSGA011326, BGIOSGA022689, BGIOSGA020717, BGIOSGA015051, BGIOSGA005078, BGIOSGA023877, BGIOSGA005206, BGIOSGA031695, BGIOSGA018940, BGIOSGA037495, BGIOSGA029115, BGIOSGA034547, BGIOSGA007149, BGIOSGA011701, BGIOSGA009352, BGIOSGA013407, BGIOSGA001042, BGIOSGA035482,
BGIOSGA010647, BGIOSGA003522, BGIOSGA002582, BGIOSGA030545, BGIOSGA038334, BGIOSGA000006, BGIOSGA004800, BGIOSGA033571, BGIOSGA021102, BGIOSGA018719, BGIOSGA038282, BGIOSGA026177, BGIOSGA036520, BGIOSGA027285, BGIOSGA022486, BGIOSGA021472, BGIOSGA009299, BGIOSGA040237, BGIOSGA007157, BGIOSGA034843, BGIOSGA011501, BGIOSGA007986, BGIOSGA028297, BGIOSGA008290, BGIOSGA004199,
BGIOSGA030577, BGIOSGA021784, BGIOSGA019730, BGIOSGA004219, BGIOSGA020913, BGIOSGA023522, BGIOSGA025043, BGIOSGA023859, BGIOSGA000275, BGIOSGA010450, BGIOSGA027435, BGIOSGA037684, BGIOSGA002424, BGIOSGA019907, BGIOSGA002399, BGIOSGA020349, BGIOSGA034205, BGIOSGA037033, BGIOSGA028976, BGIOSGA025929, BGIOSGA012560, BGIOSGA026506, BGIOSGA014738, BGIOSGA028504, BGIOSGA015982,
BGIOSGA032750, BGIOSGA023863, BGIOSGA029620, BGIOSGA001789, BGIOSGA003365, BGIOSGA000816, BGIOSGA024821, BGIOSGA037282, BGIOSGA004061, BGIOSGA025486, BGIOSGA008687, BGIOSGA018082, BGIOSGA036592, BGIOSGA013949, BGIOSGA016643, BGIOSGA016517, BGIOSGA000005, BGIOSGA010758, BGIOSGA018817, BGIOSGA009612, BGIOSGA007870, BGIOSGA021512, BGIOSGA038653, BGIOSGA011563, BGIOSGA037916,
BGIOSGA023833, BGIOSGA002333, BGIOSGA020315, BGIOSGA009282, BGIOSGA038126, BGIOSGA035975, BGIOSGA011251, BGIOSGA017191, BGIOSGA033431, BGIOSGA001316, BGIOSGA011262, BGIOSGA019613, BGIOSGA025997, BGIOSGA011741, BGIOSGA032098, BGIOSGA014732, BGIOSGA021785, BGIOSGA007209, BGIOSGA026491, BGIOSGA013017, BGIOSGA004305, BGIOSGA003549, BGIOSGA010109, BGIOSGA021160, BGIOSGA000180,
BGIOSGA033653, BGIOSGA010878, BGIOSGA025965, BGIOSGA027666, BGIOSGA024083, BGIOSGA035430, BGIOSGA007236, BGIOSGA009954, BGIOSGA029689, BGIOSGA009107, BGIOSGA025386, BGIOSGA027553, BGIOSGA022137, BGIOSGA010374, BGIOSGA019046, BGIOSGA040468, BGIOSGA023208, BGIOSGA025886, BGIOSGA035679, BGIOSGA022741, BGIOSGA029389, BGIOSGA038146, BGIOSGA025984, BGIOSGA027147, BGIOSGA020857,
BGIOSGA028985, BGIOSGA003456, BGIOSGA035995, BGIOSGA020102, BGIOSGA020566, BGIOSGA023623, BGIOSGA005099, BGIOSGA039076, BGIOSGA022678, BGIOSGA039115, BGIOSGA031637, BGIOSGA034413, BGIOSGA006294, BGIOSGA020619, BGIOSGA004515, BGIOSGA020236, BGIOSGA034909, BGIOSGA004981, BGIOSGA024223, BGIOSGA009084, BGIOSGA037104, BGIOSGA037837, BGIOSGA024583, BGIOSGA022817, BGIOSGA029922
